A KEGG organism pathway
Organism: Sturnus vulgaris (common starling) (Eukaryotes > Animals > Birds > Passeriformes)
Derived from the reference map by orthology, which does not show that the pathway is active here.

[Interactions and regulation (reference wiring, genes placed by orthology)]
SPDYA activates CDK1.
Progesterone activates PGR.
PGR activates PIK3CB group (PIK3CB, PIK3CA, PIK3CD, PIK3R3, PIK3R1, PIK3R2) and MAPK8 group (MAPK8, MAPK10, MAPK9, MAPK13, MAPK14, MAPK12, MAPK11).
GNAI2/GNAI3/GNAI1 inhibits ADCY1 group (ADCY1, ADCY2, ADCY3, ADCY5, ADCY6, ADCY7, ADCY8, ADCY9).
ADCY1 group is linked to PRKACB via 3',5'-Cyclic AMP.
AURKA activates CPEB3 group (CPEB3, CPEB4, CPEB2, CPEB1) by phosphorylation.
HSP90AA1/HSP90AB1 activates MOS.
MOS activates MAP2K1 by phosphorylation.
MAP2K1 activates MAPK1 by phosphorylation.
MAPK1 activates RPS6KA2 group (RPS6KA2, RPS6KA3, RPS6KA6, RPS6KA1, 106864503 [RPS6KA]) by phosphorylation.
RPS6KA2 group activates BUB1 by phosphorylation.
BUB1 acts indirectly on MAD1L1/MAD2L1/MAD2L2.
MAD1L1/MAD2L1/MAD2L2 inhibits FZR1.
FZR1 acts indirectly on ANAPC1 group (ANAPC1, ANAPC2, CDC27, ANAPC4, ANAPC5, CDC16, ANAPC7, CDC23, ANAPC10, ANAPC11, CDC26, ANAPC13, ANAPC15, ANAPC16).
PLK1 activates CDC25A/106857626 [CDC25B] by phosphorylation.
CDC25A/106857626 [CDC25B] activates CDK1 by dephosphorylation.
INS activates IGF1R.
IGF1R acts indirectly on PIK3CB group and KRAS.
PIK3CB group is linked to AKT1/AKT3 via Phosphatidylinositol-3,4,5-trisphosphate/1-Phosphatidyl-1D-myo-inositol 3,4-bisphosphate.
AKT1/AKT3 activates PDE3B by phosphorylation.
KRAS activates BRAF/RAF1.
IGF1 activates IGF1R.

[Genes]
PIK3CB (106849578): phosphatidylinositol 4,5-bisphosphate 3-kinase catalytic subunit beta isoform [K00922; EC 2.7.1.153]
PIK3CA (106850308): phosphatidylinositol 4,5-bisphosphate 3-kinase catalytic subunit alpha isoform [K00922; EC 2.7.1.153]
PIK3CD (106858869): phosphatidylinositol 4,5-bisphosphate 3-kinase catalytic subunit delta isoform isoform X1 [K00922; EC 2.7.1.153]
CDK1 (106856764): cyclin-dependent kinase 1 [K02087; EC 2.7.11.22, 2.7.11.23]
BUB1 (106865142): mitotic checkpoint serine/threonine-protein kinase BUB1 [K02178; EC 2.7.11.1]
MAD2L1 (106859428): mitotic spindle assembly checkpoint protein MAD2 [K02537]
CPEB3 (106852603): cytoplasmic polyadenylation element-binding protein [K02602]
CPEB4 (106852954): cytoplasmic polyadenylation element-binding protein [K02602]
CPEB2 (106857229): cytoplasmic polyadenylation element-binding protein [K02602]
CPEB1 (106861575): cytoplasmic polyadenylation element-binding protein [K02602]
PIK3R3 (106850601): phosphatidylinositol 3-kinase regulatory subunit gamma isoform X1 [K02649]
PIK3R1 (106856206): phosphatidylinositol 3-kinase regulatory subunit alpha isoform X1 [K02649]
PIK3R2 (106857134): phosphatidylinositol 3-kinase regulatory subunit beta [K02649]
ANAPC1 (106865223): anaphase-promoting complex subunit 1 isoform X1 [K03348]
ANAPC2 (106855948): anaphase-promoting complex subunit 2 [K03349]
CDC27 (106861205): cell division cycle protein 27 homolog isoform X1 [K03350]
ANAPC4 (106862475): anaphase-promoting complex subunit 4 isoform X1 [K03351]
ANAPC5 (106852396): anaphase-promoting complex subunit 5 [K03352]
CDC16 (106858438): cell division cycle protein 16 homolog [K03353]
ANAPC7 (106852372): anaphase-promoting complex subunit 7 [K03354]
CDC23 (106863762): cell division cycle protein 23 homolog [K03355]
ANAPC10 (106855696): anaphase-promoting complex subunit 10 [K03357]
ANAPC11 (106859938): anaphase-promoting complex subunit 11 [K03358]
CDC26 (106855964): anaphase-promoting complex subunit CDC26 [K03359]
FZR1 (106858013): fizzy-related protein homolog [K03364]
HSP90AA1 (106850545): heat shock protein HSP 90-alpha [K04079]
HSP90AB1 (106854263): heat shock protein HSP 90-beta isoform X1 [K04079]
PRKACB (106857393): cAMP-dependent protein kinase catalytic subunit beta isoform X1 [K04345; EC 2.7.11.11]
BRAF (106849383): serine/threonine-protein kinase B-raf isoform X1 [K04365; EC 2.7.11.1]
RAF1 (106849281): RAF proto-oncogene serine/threonine-protein kinase [K04366; EC 2.7.11.1]
MOS (106851267): proto-oncogene serine/threonine-protein kinase mos [K04367; EC 2.7.11.1]
MAP2K1 (106852168): dual specificity mitogen-activated protein kinase kinase 1 [K04368; EC 2.7.12.2]
MAPK1 (106864856): mitogen-activated protein kinase 1 [K04371; EC 2.7.11.24]
RPS6KA2 (106852874): ribosomal protein S6 kinase alpha-2 [K04373; EC 2.7.11.1]
RPS6KA3 (106852896): ribosomal protein S6 kinase alpha-3 isoform X1 [K04373; EC 2.7.11.1]
RPS6KA6 (106860403): ribosomal protein S6 kinase alpha-6 isoform X1 [K04373; EC 2.7.11.1]
RPS6KA1 (106861876): ribosomal protein S6 kinase alpha-1 isoform X1 [K04373; EC 2.7.11.1]
106864503: ribosomal protein S6 kinase alpha-3-like isoform X1 [K04373; EC 2.7.11.1]
MAPK8 (106852620): mitogen-activated protein kinase 8 isoform X1 [K04440; EC 2.7.11.24]
MAPK10 (106855713): mitogen-activated protein kinase 10 isoform X1 [K04440; EC 2.7.11.24]
MAPK9 (106859575): mitogen-activated protein kinase 9 isoform X1 [K04440; EC 2.7.11.24]
MAPK13 (106851053): mitogen-activated protein kinase 13 [K04441; EC 2.7.11.24]
MAPK14 (106851054): mitogen-activated protein kinase 14 isoform X1 [K04441; EC 2.7.11.24]
MAPK12 (106854081): mitogen-activated protein kinase 12 isoform X1 [K04441; EC 2.7.11.24]
MAPK11 (106854082): mitogen-activated protein kinase 11 [K04441; EC 2.7.11.24]
AKT1 (106850505): RAC-alpha serine/threonine-protein kinase [K04456; EC 2.7.11.1]
AKT3 (106854253): RAC-gamma serine/threonine-protein kinase isoform X1 [K04456; EC 2.7.11.1]
INS (106859791): insulin [K04526]
GNAI2 (106849178): guanine nucleotide-binding protein G(i) subunit alpha [K04630]
GNAI3 (106851097): guanine nucleotide-binding protein G(i) subunit alpha [K04630]
GNAI1 (106857403): guanine nucleotide-binding protein G(i) subunit alpha [K04630]
IGF1R (106852146): insulin-like growth factor 1 receptor isoform X1 [K05087; EC 2.7.10.1]
IGF1 (106853619): insulin-like growth factor 1 [K05459]
106857626: M-phase inducer phosphatase 2-like [K05866; EC 3.1.3.48]
CCNA2 (106859431): cyclin-A [K06627]
CCNA1 (106865357): cyclin-A [K06627]
PLK1 (106859282): serine/threonine-protein kinase PLK1 [K06631; EC 2.7.11.21]
CDC25A (106862796): M-phase inducer phosphatase 1 isoform X1 [K06645; EC 3.1.3.48]
MAD1L1 (106849541): mitotic spindle assembly checkpoint protein MAD1 [K06679]
KRAS (106860955): GTPase KRas isoform X1 [K07827]
ADCY1 (106853841): adenylate cyclase type 1 [K08041; EC 4.6.1.1]
ADCY2 (106850751): adenylate cyclase type 2 [K08042; EC 4.6.1.1]
ADCY3 (106864351): adenylate cyclase type 3-like [K08043; EC 4.6.1.1]
ADCY5 (106850450): adenylate cyclase type 5 isoform X1 [K08045; EC 4.6.1.1]
ADCY6 (106862685): adenylate cyclase type 6 [K08046; EC 4.6.1.1]
ADCY7 (106856945): adenylate cyclase type 7 isoform X1 [K08047; EC 4.6.1.1]
ADCY8 (106856647): adenylate cyclase type 8 [K08048; EC 4.6.1.1]
ADCY9 (106862893): adenylate cyclase type 9 isoform X1 [K08049; EC 4.6.1.1]
PGR (106859381): progesterone receptor [K08556]
SPDYA (106853940): speedy [K08694]
STK10 (106862273): serine/threonine-protein kinase 10 isoform X1 [K08837; EC 2.7.11.1]
AURKA (106851763): aurora kinase A [K11481; EC 2.7.11.1]
ANAPC13 (106849686): anaphase-promoting complex subunit 13 [K12456]
PDE3B (106853205): cGMP-inhibited 3',5'-cyclic phosphodiesterase B [K13296; EC 3.1.4.17]
MAD2L2 (106856431): mitotic spindle assembly checkpoint protein MAD2B [K13728]
CCNB2 (106851791): G2/mitotic-specific cyclin-B2 [K21770]
CCNB3 (106862165): G2/mitotic-specific cyclin-B3 [K21771]
ANAPC15 (106856627): anaphase-promoting complex subunit 15 isoform X1 [K25228]
ANAPC16 (106856723): anaphase-promoting complex subunit 16 [K25229]

This pathway is Progesterone-mediated oocyte maturation - Sturnus vulgaris (common starling).
KEGG pathway svg04914
Class: Organismal Systems > Endocrine system

Xenopus oocytes are naturally arrested at G2 of meiosis I. Exposure to either insulin/IGF-1 or the steroid hormone progesterone breaks this arrest and induces resumption of the two meiotic division cycles and maturation of the oocyte into a mature, fertilizable egg. This process is termed oocyte maturation. The transition is accompanied by an increase in maturation promoting factor (MPF or Cdc2/cyclin B) which precedes germinal vesicle breakdown (GVBD). Most reports point towards the Mos-MEK1-ERK2 pathway [where ERK is an extracellular signal-related protein kinase, MEK is a MAPK/ERK kinase and Mos is a p42(MAPK) activator] and the polo-like kinase/CDC25 pathway as responsible for the activation of MPF in meiosis, most likely triggered by a decrease in cAMP.
